# Coenzyme metabolism > iron-sulfur cluster assembly machinery > mitochondrial ISC system > export machinery > transport protein (ATM)

Organism: Oryza alta
Source: MapMan bin assignment (PLAZA 5.0)

Genes assigned to this bin (2):
- GWHGAZTO036725
- GWHGAZTO085632

Identifier: 7.11.2.3.1
Parent bin: Coenzyme metabolism > iron-sulfur cluster assembly machinery > mitochondrial ISC system > export machinery
